10090 (GEMsforTrophicLevels): Beta oxidation of di-unsaturated fatty acids (n-6) (peroxisomal)
Organism: Mus musculus
19 reactions and 13 genes.

1. HMR_3301, EC 1.3.3.6
   linoleoyl-CoA + O2 => H2O2 + trans,cis,cis-2,9,12-octadecatrienoyl-CoA  (peroxisome)
   Genes: Acox1 or Acox3
   Evidence: PMID 8973539, 10407780, 11356167

2. HMR_3302, EC 4.2.1.17
   H2O + trans,cis,cis-2,9,12-octadecatrienoyl-CoA => (3S)-3-hydroxylinoleoyl-CoA  (peroxisome)
   Genes: (Eci3 or Eci2) and Ehhadh and Eci1 and Hadha
   Evidence: PMID 9920399, 10407780, 7923814, 9568246

3. HMR_3304, EC 1.1.1.35, 1.1.1.211
   (3S)-3-hydroxylinoleoyl-CoA + NAD+ => 3-oxolinoleoyl-CoA + H+ + NADH  (peroxisome)
   Genes: (Acaa1b or Acaa1a) and Ehhadh and Hsd17b4
   Evidence: PMID 7846063

4. HMR_3305, EC 2.3.1.16
   3-oxolinoleoyl-CoA + CoA => acetyl-CoA + cis,cis-palmito-7,10-dienoyl-CoA  (peroxisome)
   Genes: (Acaa1b or Acaa1a) and Myo5b
   Evidence: PMID 10407780, 9920399, 7923814, 9568246

5. HMR_3306, EC 1.3.3.6
   cis,cis-palmito-7,10-dienoyl-CoA + O2 => H2O2 + trans,cis,cis-2,7,10-hexadecatrienoyl-CoA  (peroxisome)
   Genes: Acox1 or Acox3
   Evidence: PMID 8973539, 10407780, 11356167

6. HMR_3307, EC 4.2.1.17
   H2O + trans,cis,cis-2,7,10-hexadecatrienoyl-CoA => (3S)-3-hydroxy-cis,cis-palmito-7,10-dienoyl-CoA  (peroxisome)
   Genes: (Eci3 or Eci2) and Ehhadh and Eci1 and Hadha
   Evidence: PMID 9920399, 9568246, 7923814, 10407780, 7775433

7. HMR_3309, EC 1.1.1.35, 1.1.1.211
   (3S)-3-hydroxy-cis,cis-palmito-7,10-dienoyl-CoA + NAD+ => 3-oxo-cis,cis-7,10-hexadecadienoyl-CoA + H+ + NADH  (peroxisome)
   Genes: (Acaa1b or Acaa1a) and Ehhadh and Hsd17b4
   Evidence: PMID 10407780, 7775433

8. HMR_3310, EC 2.3.1.16
   3-oxo-cis,cis-7,10-hexadecadienoyl-CoA + CoA => acetyl-CoA + cis,cis-myristo-5,8-dienoyl-CoA  (peroxisome)
   Genes: (Acaa1b or Acaa1a) and Myo5b
   Evidence: PMID 10407780, 9568246, 7923814, 9920399, 7775433

9. HMR_3311, EC 1.3.3.6
   cis,cis-myristo-5,8-dienoyl-CoA + O2 => H2O2 + trans-2-cis,cis-5,8-tetradecatrienoyl-CoA  (peroxisome)
   Genes: Acox1 or Acox3
   Evidence: PMID 8973539, 10407780, 11356167

10. HMR_3312, EC 4.2.1.17
   H2O + trans-2-cis,cis-5,8-tetradecatrienoyl-CoA => 3(S)-hydroxy-(5Z,8Z)-tetradecadienoyl-CoA  (peroxisome)
   Genes: (Eci3 or Eci2) and Ehhadh and Eci1 and Hadha
   Evidence: PMID 9920399, 10407780, 7923814, 9568246

11. HMR_3314, EC 1.1.1.35, 1.1.1.211
   3(S)-hydroxy-(5Z,8Z)-tetradecadienoyl-CoA + NAD+ => 3-oxo-cis,cis-5,8-tetradecadienoyl-CoA + H+ + NADH  (peroxisome)
   Genes: (Acaa1b or Acaa1a) and Ehhadh and Hsd17b4
   Evidence: PMID 11451959

12. HMR_3315, EC 2.3.1.16
   3-oxo-cis,cis-5,8-tetradecadienoyl-CoA + CoA => acetyl-CoA + cis,cis-3,6-dodecadienoyl-CoA  (peroxisome)
   Genes: (Acaa1b or Acaa1a) and Myo5b
   Evidence: PMID 10407780, 9920399, 7923814, 9568246

13. HMR_3316, EC 5.3.3.8
   cis,cis-3,6-dodecadienoyl-CoA => trans,cis-lauro-2,6-dienoyl-CoA  (peroxisome)
   Genes: (Eci3 or Eci2) and Ehhadh and Eci1 and Hadha
   Evidence: PMID 10407780

14. HMR_3317, EC 4.2.1.17
   H2O + trans,cis-lauro-2,6-dienoyl-CoA => (3S)-3-hydroxydodec-cis-6-enoyl-CoA  (peroxisome)
   Genes: (Eci3 or Eci2) and Ehhadh and Eci1 and Hadha
   Evidence: PMID 9920399, 10407780, 7923814, 9568246

15. HMR_3319, EC 1.1.1.35, 1.1.1.211
   (3S)-3-hydroxydodec-cis-6-enoyl-CoA + NAD+ => 3-oxolaur-6-cis-enoyl-CoA + H+ + NADH  (peroxisome)
   Genes: (Acaa1b or Acaa1a) and Ehhadh and Hsd17b4

16. HMR_3320, EC 2.3.1.16
   3-oxolaur-6-cis-enoyl-CoA + CoA => 4-cis-decenoyl-CoA + acetyl-CoA  (peroxisome)
   Genes: (Acaa1b or Acaa1a) and Myo5b
   Evidence: PMID 7923814, 9920399, 10407780, 9568246

17. Acyl Coenzyme A Oxidase (HMR_3321), EC 1.3.3.6
   4-cis-decenoyl-CoA => 2-trans-4-cis-decadienoyl-CoA + 2 H+  (peroxisome)
   Genes: Acox1 or Acox3
   Evidence: PMID 8973539, 10407780, 11356167

18. 2, 4-Dienoyl Coenzyme A Reductase (NADPH) (HMR_3322), EC 1.3.1.34
   2-trans-4-cis-decadienoyl-CoA + H+ + NADH => NAD+ + trans-3-decenoyl-CoA  (peroxisome)
   Genes: Decr1 or Decr2
   Evidence: PMID 7775433, 11356164

19. HMR_3323, EC 5.3.3.8
   (2E)-decenoyl-CoA <=> trans-3-decenoyl-CoA  (peroxisome)
   Genes: (Eci3 or Eci2) and Ehhadh and Eci1 and Hadha

Genes: Acox1, Acox3, Eci3, Eci2, Ehhadh, Eci1, Hadha, Acaa1b, Acaa1a, Hsd17b4, Myo5b, Decr1, Decr2